A KEGG organism pathway
Organism: Planococcus donghaensis (Prokaryotes > Bacteria > Bacilli > Planococcus)
Genes are placed on KEGG's reference pathway by orthology. The organism may not use every step.

## Reaction sequence 1
Step 1: GDP-mannose => GDP-4-dehydro-6-deoxy-D-mannose. GDP-mannose <=> GDP-4-dehydro-6-deoxy-D-mannose + H2O (R00888, EC 4.2.1.47). Catalysed by GDPmannose 4,6-dehydratase: BCM40_03945.
Step 2: GDP-4-dehydro-6-deoxy-D-mannose => GDP-L-fucose. GDP-L-fucose + NADP+ <=> GDP-4-dehydro-6-deoxy-D-mannose + NADPH + H+ (R05692, EC 1.1.1.271). Catalysed by GDP-L-fucose synthase: BCM40_03940.

## Reaction sequence 2 (genes listed for only part of it)
Step 1: D-Fructose 6-phosphate <=> D-Mannose 6-phosphate. D-Mannose 6-phosphate <=> D-Fructose 6-phosphate (R00772, EC 5.3.1.8). Catalysed by mannose-6-phosphate isomerase: BCM40_03975, BCM40_12785.
Step 2: D-Mannose 6-phosphate <=> D-Mannose 1-phosphate. Reaction R01818. No gene is listed for this step.
Step 3: D-Mannose 1-phosphate => GDP-mannose. GTP + D-Mannose 1-phosphate <=> Diphosphate + GDP-mannose (R00885, EC 2.7.7.13). Catalysed by mannose-1-phosphate guanylyltransferase: BCM40_03970.

## Further reactions
  D-Fructose => D-Fructose 6-phosphate. ATP + D-Fructose <=> ADP + D-Fructose 6-phosphate (R00760, EC 2.7.1.4). Catalysed by fructokinase: BCM40_00940, BCM40_01940, BCM40_12815.
  D-Fructose 6-phosphate => D-Fructose 1,6-bisphosphate. ATP + D-Fructose 6-phosphate <=> ADP + D-Fructose 1,6-bisphosphate (R00756, EC 2.7.1.11). Catalysed by 6-phosphofructokinase 1: BCM40_09940.
  D-Fructose 1,6-bisphosphate => D-Fructose 6-phosphate. D-Fructose 1,6-bisphosphate + H2O <=> D-Fructose 6-phosphate + Orthophosphate (R00762, EC 3.1.3.11). Catalysed by fructose-1,6-bisphosphatase II: BCM40_03130; fructose-1,6-bisphosphatase III: BCM40_08480.
  D-Fructose 1,6-bisphosphate <=> D-Glyceraldehyde 3-phosphate. D-Fructose 1,6-bisphosphate <=> Glycerone phosphate + D-Glyceraldehyde 3-phosphate (R01068, EC 4.1.2.13). Catalysed by fructose-bisphosphate aldolase, class I: BCM40_12405; fructose-bisphosphate aldolase, class II: BCM40_03115.
  D-Glyceraldehyde 3-phosphate <=> Glycerone phosphate (R01015, EC 5.3.1.1). Catalysed by triosephosphate isomerase (TIM): BCM40_10960.
  D-Fructose 1-phosphate <=> Glycerone phosphate + D-Glyceraldehyde (R02568, EC 4.1.2.13). Catalysed by fructose-bisphosphate aldolase, class I: BCM40_12405; fructose-bisphosphate aldolase, class II: BCM40_03115.
  D-Fructose 1-phosphate => D-Fructose 1,6-bisphosphate. ATP + D-Fructose 1-phosphate <=> ADP + D-Fructose 1,6-bisphosphate (R13203, EC 2.7.1.56). Catalysed by 1-phosphofructokinase: BCM40_07695.
  D-Fructose => D-Fructose 1-phosphate. Protein N(pi)-phospho-L-histidine + D-Fructose <=> Protein histidine + D-Fructose 1-phosphate (R03232, EC 2.7.1.202). Catalysed by fructose PTS system EIIBC or EIIC component: BCM40_07700.
  Fructan => D-Fructose. Fructan(n+1) + H2O <=> D-Fructose + Fructan(n) (R00879, EC 3.2.1.80). Catalysed by fructan beta-fructosidase: BCM40_00935.
  D-Allose 6-phosphate <=> D-Allulose 6-phosphate (R09030, EC 5.3.1.6). Catalysed by ribose 5-phosphate isomerase B: BCM40_03170.
  D-Mannitol 1-phosphate <=> D-Fructose 6-phosphate. D-Mannitol 1-phosphate + NAD+ <=> D-Fructose 6-phosphate + NADH + H+ (R00758, EC 1.1.1.17). Catalysed by mannitol-1-phosphate 5-dehydrogenase: BCM40_00425.
  Mannitol => D-Mannitol 1-phosphate. Protein N(pi)-phospho-L-histidine + Mannitol <=> Protein histidine + D-Mannitol 1-phosphate (R02704, EC 2.7.1.197). Catalysed by mannitol PTS system EIIA component: BCM40_07530; mannitol PTS system EIICBA or EIICB component: BCM40_00415, BCM40_07525.

The pathway described above: Fructose and mannose metabolism - Planococcus donghaensis
KEGG pathway pdg00051
Class: Metabolism > Carbohydrate metabolism

## Modules complete in this genome
  GDP-L-Fuc biosynthesis, GDP-Man => GDP-L-Fuc (M01016)
